L-serine biosynthesis in Streptomyces nodosus

Class: Amino-acid biosynthesis. Proteins placed by automatic annotation (unreviewed entries).

Sub-pathway: L-serine from 3-phospho-D-glycerate
Step 1 of 3: phosphoglycerate dehydrogenase (EC 1.1.1.95); 2-oxoglutarate reductase (EC 1.1.1.399). Genes: SNOD_23380 (A0A0B5DN16)
  (2R)-3-phosphoglycerate + NAD(+) = 3-phosphooxypyruvate + NADH + H(+) [RHEA:12641]
  (R)-2-hydroxyglutarate + NAD(+) = 2-oxoglutarate + NADH + H(+) [RHEA:49612]
Step 2 of 3: phosphoserine transaminase (EC 2.6.1.52). Genes: serC (SNOD_15090, A0A0B5DJ22)
  O-phospho-L-serine + 2-oxoglutarate = 3-phosphooxypyruvate + L-glutamate [RHEA:14329]
  4-(phosphooxy)-L-threonine + 2-oxoglutarate = (R)-3-hydroxy-2-oxo-4-phosphooxybutanoate + L-glutamate [RHEA:16573]
Step 3 of 3: phosphoserine phosphatase (EC 3.1.3.3). Genes: SNOD_08230 (A0A0B5DJ50)
  O-phospho-D-serine + H2O = D-serine + phosphate [RHEA:24873]
  O-phospho-L-serine + H2O = L-serine + phosphate [RHEA:21208]
